MapMan bin: RNA processing > RNA modification > N6-threonylcarbamoylation > KEOPS/EKC threonylcarbamoyl-AMP synthase complex
Species: Erigeron canadensis
Database: MapMan bin assignment (PLAZA 5.0)
Identifier: 16.5.2.2
Parent bin: RNA processing > RNA modification > N6-threonylcarbamoylation
Child terms with annotated genes: RNA processing > RNA modification > N6-threonylcarbamoylation > KEOPS/EKC threonylcarbamoyl-AMP synthase complex > component KAE1 (1); RNA processing > RNA modification > N6-threonylcarbamoylation > KEOPS/EKC threonylcarbamoyl-AMP synthase complex > component BUD32 (1); RNA processing > RNA modification > N6-threonylcarbamoylation > KEOPS/EKC threonylcarbamoyl-AMP synthase complex > component CGI121 (1); RNA processing > RNA modification > N6-threonylcarbamoylation > KEOPS/EKC threonylcarbamoyl-AMP synthase complex > component PCC1 (2)

RNA processing > RNA modification > N6-threonylcarbamoylation > KEOPS/EKC threonylcarbamoyl-AMP synthase complex > component KAE1 (1):
ECA246G0584

RNA processing > RNA modification > N6-threonylcarbamoylation > KEOPS/EKC threonylcarbamoyl-AMP synthase complex > component BUD32 (1):
- ECA248G2232

RNA processing > RNA modification > N6-threonylcarbamoylation > KEOPS/EKC threonylcarbamoyl-AMP synthase complex > component CGI121 (1):
ECA234G4670

RNA processing > RNA modification > N6-threonylcarbamoylation > KEOPS/EKC threonylcarbamoyl-AMP synthase complex > component PCC1 (2):
ECA233G2756 ECA232G1226
